A KEGG organism pathway
Organism: Microcystis panniformis (Prokaryotes > Bacteria > Cyanobacteriota > Microcystis)
Projected from a reference pathway through KEGG orthologs, so not all of it need apply to this organism.

Reactions
Isopenicillin N <=> Penicillin N (R04147, EC 5.1.1.17). Catalysed by isopenicillin-N epimerase: VL20_1539.
Penicillin => Penicilloic acid. Penicillin + H2O <=> Penicilloic acid (R06363, EC 3.5.2.6). Catalysed by beta-lactamase class A: VL20_4751.

Name of this pathway: Penicillin and cephalosporin biosynthesis - Microcystis panniformis
KEGG pathway mpk00311
Class: Metabolism > Biosynthesis of other secondary metabolites
